Organism: Aquilegia oxysepala
Source: MapMan bin assignment (PLAZA 5.0)

Genes assigned to this bin (2):
- Aqoxy7G03962
- Aqoxy7G01367

MapMan bin: Protein modification > targeting peptide maturation > mitochondrion > MPP mitochondrial signal peptidase heterodimer > subunit alpha
Identifier: 18.11.2.2.1
Parent bin: Protein modification > targeting peptide maturation > mitochondrion > MPP mitochondrial signal peptidase heterodimer
